Organism: Vanilla planifolia
Source: MapMan bin assignment (PLAZA 5.0)

Genes assigned to this bin (1):
- HPP92_019076

MapMan bin: Chromatin organisation > nucleosome remodeling > SWR1 chromatin remodeling complex > component SWC6
Identifier: 12.4.4.3
Parent bin: Chromatin organisation > nucleosome remodeling > SWR1 chromatin remodeling complex
